A KEGG organism pathway
Organism: Anneissia japonica (feather star) (Eukaryotes > Animals > other Deuterostomes > Echinoderms)
Projected from a reference pathway through KEGG orthologs, so not all of it need apply to this organism.

## Genes
* 117104412: signal recognition particle 54 kDa protein-like [K03106; EC 3.6.5.4]
* 117114432: protein transport protein Sec61 subunit alpha-like 1 [K10956]
* 117125535: protein transport protein Sec61 subunit beta-like [K09481]
* 117109413: translocation protein SEC62-like [K12275]
* 117113414: translocation protein SEC63 homolog [K09540]
* 117102702: endoplasmic reticulum chaperone BiP-like [K09490; EC 5.6.1.10]
* 117107745: signal recognition particle 9 kDa protein-like [K03109]
* 117099961: signal recognition particle 14 kDa protein-like isoform X1 [K03104]
* 117105786: signal recognition particle subunit SRP72-like [K03108]
* 117101590: signal recognition particle subunit SRP68-like [K03107]
* 117102009: signal recognition particle 19 kDa protein-like [K03105]
* 117106613: signal recognition particle receptor subunit beta-like isoform X1 [K12272]
* 117101070: ATPase ASNA1 homolog [K01551; EC 7.3.2.7, 7.3.-.-]
* 117109773: Golgi to ER traffic protein 4 homolog [K23387]
* 117109776: Golgi to ER traffic protein 4 homolog [K23387]
* 117115135: ubiquitin-like protein 4A [K23388]
* 117120300: large proline-rich protein bag6-like isoform X1 [K23390]
* 117117016: small glutamine-rich tetratricopeptide repeat-containing protein alpha-like [K16365]
* 117117759: transmembrane protein 208-like [K27164]
* 117101808: signal peptidase complex subunit 1-like [K12946; EC 3.4.-.-]
* 117103354: probable signal peptidase complex subunit 2 [K12947; EC 3.4.-.-]
* 117111971: signal peptidase complex subunit 3-like [K12948; EC 3.4.-.-]
* 117124379: signal peptidase complex subunit 3-like [K12948; EC 3.4.-.-]
* 117124469: signal peptidase complex catalytic subunit SEC11A [K13280; EC 3.4.21.89]
* 117108066: mitochondrial inner membrane protease subunit 1-like [K09647; EC 3.4.21.-]
* 117114298: mitochondrial inner membrane protease subunit 2-like [K09648; EC 3.4.21.-]
* 117125147: mitochondrial inner membrane protease subunit 2-like [K09648; EC 3.4.21.-]

Name of this pathway: Protein export - Anneissia japonica (feather star)
KEGG pathway ajc03060
Class: Genetic Information Processing > Folding, sorting and degradation
